L-leucine biosynthesis in Stenotrophomonas maltophilia K279a

Class: Amino-acid biosynthesis. Proteins placed by automatic annotation (unreviewed entries).

Sub-pathway: L-leucine from 3-methyl-2-oxobutanoate
Step 2 of 4: 3-isopropylmalate dehydratase (EC 4.2.1.33). Genes: leuC (Smlt3919, B2FTR6), leuD (Smlt3920, B2FTR7)
  (2R,3S)-3-isopropylmalate = (2S)-2-isopropylmalate [RHEA:32287]
Step 3 of 4: 3-isopropylmalate dehydrogenase (EC 1.1.1.85). Genes: leuB (Smlt3921, B2FTR8)
  (2R,3S)-3-isopropylmalate + NAD(+) = 4-methyl-2-oxopentanoate + CO2 + NADH [RHEA:32271]
Step 4 of 4: branched-chain-amino-acid transaminase (EC 2.6.1.42). Genes: ilvE (Smlt0860, B2FQ05)
  L-isoleucine + 2-oxoglutarate = (S)-3-methyl-2-oxopentanoate + L-glutamate [RHEA:24801]
  L-valine + 2-oxoglutarate = 3-methyl-2-oxobutanoate + L-glutamate [RHEA:24813]
  L-leucine + 2-oxoglutarate = 4-methyl-2-oxopentanoate + L-glutamate [RHEA:18321]
